One subsystem of EMBL GEMs Bacillus acidiceler DSM 18954, a genome-scale metabolic model of Bacillus acidiceler DSM 18954: 3 reactions and 3 genes.
The model file names no subsystems; reactions are grouped by the subsystem or pathway that their identifiers have in BiGG, VMH, KEGG or MetaCyc, so a group may be only a fragment of its pathway.

reaction | equation | compartment | EC | gene rule | PMID
D-glucarate transport via proton symport, reversible | D-Glucarate [extracellular space] + H+ [extracellular space] ⇌ D-Glucarate [cytosol] + H+ [cytosol] | several | - | B6K90_RS18920 | -
4-aminobutyrate/glutamate antiport | 4-Aminobutanoate [cytosol] + L-Glutamate [extracellular space] ⇌ L-Glutamate [cytosol] + 4-Aminobutanoate [extracellular space] | several | - | B6K90_RS05690 | -
3-phenylpropionate transport via proton symport, reversible | H+ [extracellular space] + Phenylpropanoate [extracellular space] ⇌ H+ [cytosol] + Phenylpropanoate [cytosol] | several | - | B6K90_RS08410 | -

Genes: B6K90_RS18920, B6K90_RS05690, B6K90_RS08410

Subsystem: Putative Transporters